7-cyano-7-deazaguanine biosynthesis in Rhodoplanes elegans

Class: Purine metabolism. Proteins placed by automatic annotation (unreviewed entries).

Member: 6-carboxytetrahydropterin synthase (EC 4.1.2.50). Genes: CH338_29465 (A0A327JRX0)
  7,8-dihydroneopterin 3'-triphosphate + H2O = 6-carboxy-5,6,7,8-tetrahydropterin + triphosphate + acetaldehyde + 2 H(+) [RHEA:27966]
Member: 7-cyano-7-deazaguanine synthase (EC 6.3.4.20). Genes: queC (CH338_04485, A0A327KRW1)
  7-carboxy-7-carbaguanine + NH4(+) + 2 ATP = 7-cyano-7-carbaguanine + 2 AMP + 2 diphosphate + 2 H(+) [RHEA:27982]
